# Protein homeostasis > ubiquitin-proteasome system > ubiquitin-fold protein conjugation > Cullin-based ubiquitylation complexes > SKP1-CUL1-FBX (SCF) E3 ubiquitin ligase complexes > F-BOX substrate adaptor activities

Organism: Dioscorea dumetorum
Source: MapMan bin assignment (PLAZA 5.0)

Protein homeostasis > ubiquitin-proteasome system > ubiquitin-fold protein conjugation > Cullin-based ubiquitylation complexes > SKP1-CUL1-FBX (SCF) E3 ubiquitin ligase complexes > F-BOX substrate adaptor activities > substrate adaptor (UFO) (2):
- DDU272G0568
- DDU319G0015

Protein homeostasis > ubiquitin-proteasome system > ubiquitin-fold protein conjugation > Cullin-based ubiquitylation complexes > SKP1-CUL1-FBX (SCF) E3 ubiquitin ligase complexes > F-BOX substrate adaptor activities > substrate adaptor (EDL) (4):
- DDU867G0002
- DDU429G0005
- DDU524G0465
- DDU274G0357

Protein homeostasis > ubiquitin-proteasome system > ubiquitin-fold protein conjugation > Cullin-based ubiquitylation complexes > SKP1-CUL1-FBX (SCF) E3 ubiquitin ligase complexes > F-BOX substrate adaptor activities > substrate adaptor (FBX) (60):
- DDU002G0330
- DDU060G0004
- DDU062G0001
- DDU077G0010
- DDU082G0021
- DDU152G0013
- DDU209G0003
- DDU221G0002
- DDU231G0010
- DDU256G0449
- DDU258G0007
- DDU259G0023
- DDU269G0001
- DDU272G0324
- DDU273G0001
- DDU274G0102
- DDU274G0368
- DDU274G0600
- DDU274G0606
- DDU314G0066
- DDU314G0454
- DDU323G0046
- DDU327G0012
- DDU367G0001
- DDU407G0211
- DDU407G0526
- DDU430G0048
- DDU469G0224
- DDU473G0035
- DDU473G0131
- DDU474G0006
- DDU479G0082
- DDU482G0093
- DDU494G0012
- DDU506G0332
- DDU509G0266
- DDU512G0291
- DDU524G0028
- DDU546G0007
- DDU550G0726
- DDU556G0011
- DDU556G0042
- DDU556G0692
- DDU556G1335
- DDU565G0358
- DDU681G0221
- DDU689G0460
- DDU693G0243
- DDU693G0552
- DDU711G0008
- DDU739G0230
- DDU775G0016
- DDU775G0215
- DDU775G0334
- DDU779G0014
- DDU879G0046
- DDU888G0014
- DDU902G0009
- DDU904G0018
- DDU911G0011

Protein homeostasis > ubiquitin-proteasome system > ubiquitin-fold protein conjugation > Cullin-based ubiquitylation complexes > SKP1-CUL1-FBX (SCF) E3 ubiquitin ligase complexes > F-BOX substrate adaptor activities > substrate adaptor (RAE-like) (4):
DDU240G0022, DDU241G0018, DDU272G0296, DDU479G0291

Identifier: 19.2.2.8.1.4
Parent bin: Protein homeostasis > ubiquitin-proteasome system > ubiquitin-fold protein conjugation > Cullin-based ubiquitylation complexes > SKP1-CUL1-FBX (SCF) E3 ubiquitin ligase complexes
Child terms with annotated genes: Protein homeostasis > ubiquitin-proteasome system > ubiquitin-fold protein conjugation > Cullin-based ubiquitylation complexes > SKP1-CUL1-FBX (SCF) E3 ubiquitin ligase complexes > F-BOX substrate adaptor activities > substrate adaptor (UFO) (2); Protein homeostasis > ubiquitin-proteasome system > ubiquitin-fold protein conjugation > Cullin-based ubiquitylation complexes > SKP1-CUL1-FBX (SCF) E3 ubiquitin ligase complexes > F-BOX substrate adaptor activities > substrate adaptor (EDL) (4); Protein homeostasis > ubiquitin-proteasome system > ubiquitin-fold protein conjugation > Cullin-based ubiquitylation complexes > SKP1-CUL1-FBX (SCF) E3 ubiquitin ligase complexes > F-BOX substrate adaptor activities > substrate adaptor (FBX) (60); Protein homeostasis > ubiquitin-proteasome system > ubiquitin-fold protein conjugation > Cullin-based ubiquitylation complexes > SKP1-CUL1-FBX (SCF) E3 ubiquitin ligase complexes > F-BOX substrate adaptor activities > substrate adaptor (RAE-like) (4)
